Miscellaneous in Lactobacillus fermentum 28 3 CHN
Subsystem of AGORA2 Lactobacillus fermentum 28 3 CHN, a genome-scale metabolic model of Lactobacillus fermentum 28 3 CHN, version 2.01. It holds 13 reactions and 26 genes.
Reactions are grouped by the subsystem they have in other AGORA2 strains.

1. Amide hydrolase (AMDH)
   Amide + Water ⇌ R total + Ammonium  (cytoplasm)
   Genes: HMPREF0513_RS04620 or HMPREF0513_RS03050 or HMPREF0513_RS00405 or FA028_RS01525 or WP_003684848.1

2. D-Glyceraldehyde 3-phosphate phosphatase (GLYALDPP)
   L-arginine + Glyceraldehyde 3-phosphate ⇌ proton + L-N2-(2-Carboxyethyl)arginine + hydrogenphosphate  (cytoplasm)
   Genes: HMPREF0513_RS06690 or WP_003686456.1 or HMPREF0513_RS08965 or WP_003685877.1

3. Carboxylic Acid Dissociation (H2CO3D), EC 4.2.1.1
   Carbon dioxide + Water ⇌ proton + Bicarbonate  (cytoplasm)
   Genes: HMPREF0513_RS05300 or WP_003617037.1

4. Peptidylproline Cis-Trans-Isomerase (HMR_9492), EC 5.2.1.8
   Peptidylproline-(Omega=0) ⇌ Peptidylproline-(Omega=180)  (cytoplasm)
   Genes: WP_035423982.1

5. alcohol:NAD+ oxidoreductase (OHNADOR)
   2-Hydroxymethylnaphthalene + Nicotinamide adenine dinucleotide ⇌ 2-Naphthaldehyde + proton + Nicotinamide adenine dinucleotide - reduced  (cytoplasm)
   Genes: HMPREF0513_RS03550 or WP_003684784.1 or WP_003686111.1 or FA028_RS01770 or HMPREF0513_RS08805 or WP_031274846.1 or HMPREF0513_RS03830 or HMPREF0513_RS06260

6. alcohol:NAD+ oxidoreductase (OHOR)
   1-Hydroxymethylnaphthalene + Nicotinamide adenine dinucleotide ⇌ 1-Naphthaldehyde + proton + Nicotinamide adenine dinucleotide - reduced  (cytoplasm)
   Genes: WP_003686111.1 or WP_003684784.1 or HMPREF0513_RS03550 or FA028_RS01770 or HMPREF0513_RS08805 or HMPREF0513_RS03830 or WP_031274846.1 or HMPREF0513_RS06260

7. Orthophosphoric-monoester phosphohydrolase (alkaline optimum) (OPMEPH)
   Water + Phosphate monoester ⇌ proton + alcohol + hydrogenphosphate  (cytoplasm)
   Genes: WP_003686049.1

8. primary_alcohol:NAD+ oxidoreductase (POHNADOR)
   Primary alcohol + Nicotinamide adenine dinucleotide ⇌ Aldehyde + proton + Nicotinamide adenine dinucleotide - reduced  (cytoplasm)
   Genes: HMPREF0513_RS03550 or WP_003684784.1 or WP_003686111.1 or FA028_RS01770 or HMPREF0513_RS08805 or WP_031274846.1 or HMPREF0513_RS03830 or HMPREF0513_RS06260

9. [Acetyl-CoA carboxylase] phosphate phosphohydrolase (PPH)
   [Acetyl-CoA carboxylase] phosphate + Water ⇌ [Acetyl-CoA carboxylase] + proton + hydrogenphosphate  (cytoplasm)
   Genes: WP_003685547.1 or WP_003686461.1

10. Peroxidase (Multiple Substrates) (PRDX), EC 1.11.1.21, 1.11.1.6, 1.11.1.7
   Hydrogen peroxide + methanol → formaldehyde + 2 Water  (cytoplasm)
   Genes: FA028_RS09140

11. Secondary_alcohol:NAD+ oxidoreductase (SOHOR)
   Secondary alcohol + Nicotinamide adenine dinucleotide ⇌ proton + Ketone + Nicotinamide adenine dinucleotide - reduced  (cytoplasm)
   Genes: HMPREF0513_RS03550 or WP_003684784.1 or WP_003686111.1 or FA028_RS01770 or WP_031274846.1 or HMPREF0513_RS03830 or HMPREF0513_RS08805 or HMPREF0513_RS06260

12. CTP:D-Tagatose 6-Phosphate 1-Phosphotransferase (r0610)
   D-tagatofuranose 6-phosphate(2-) + CTP ⇌ D-tagatofuranose 1,6-bisphosphate(4-) + CDP + proton  (cytoplasm)
   Genes: HMPREF0513_RS03765 or HMPREF0513_RS07540

13. ITP:D-Tagatose 6-Phosphate 1-Phosphotransferase (r0611)
   D-tagatofuranose 6-phosphate(2-) + ITP(3-) ⇌ D-tagatofuranose 1,6-bisphosphate(4-) + proton + IDP(3-)  (cytoplasm)
   Genes: HMPREF0513_RS03765 or HMPREF0513_RS07540